FMN biosynthesis in Serinicoccus hydrothermalis

Class: Cofactor biosynthesis. Proteins placed by automatic annotation (unreviewed entries).

Sub-pathway: FMN from riboflavin (ATP route)
Step 1 of 1: riboflavin kinase (EC 2.7.1.26); FAD synthase (EC 2.7.7.2). Genes: SGUI_0023 (A0A1B1N7L2)
  riboflavin + ATP = FMN + ADP + H(+) [RHEA:14357]
  FMN + ATP + H(+) = FAD + diphosphate [RHEA:17237]
